Pyrimidine metabolism - Fructilactobacillus fructivorans
KEGG pathway lfv00240
Organism: Fructilactobacillus fructivorans (Prokaryotes > Bacteria > Bacilli > Fructilactobacillus)
The steps and any description are KEGG's general ones. This genome's genes are matched to them by orthology.
Class: Metabolism > Nucleotide metabolism

[De novo pyrimidine biosynthesis, glutamine (+ PRPP) => UMP (module M00051, partly present)]
Step 1: L-Glutamine => Carbamoyl phosphate. 2 ATP + L-Glutamine + HCO3- + H2O <=> 2 ADP + Orthophosphate + L-Glutamate + Carbamoyl phosphate (R00575, EC 6.3.5.5). Catalysed by carbamoyl-phosphate synthase large subunit: LF543_03330; carbamoyl-phosphate synthase small subunit: LF543_03325.
Step 2: Carbamoyl phosphate => N-Carbamoyl-L-aspartate. Carbamoyl phosphate + L-Aspartate <=> Orthophosphate + N-Carbamoyl-L-aspartate (R01397, EC 2.1.3.2). Catalysed by aspartate carbamoyltransferase catalytic subunit: LF543_00400.
Step 3: N-Carbamoyl-L-aspartate <=> (S)-Dihydroorotate. (S)-Dihydroorotate + H2O <=> N-Carbamoyl-L-aspartate (R01993, EC 3.5.2.3). Catalysed by dihydroorotase: LF543_00395.
Step 4: (S)-Dihydroorotate <=> Orotate. (S)-Dihydroorotate + Fumarate <=> Orotate + Succinate (R01867, EC 1.3.98.1). Catalysed by dihydroorotate dehydrogenase (fumarate): LF543_00405.
Step 5: Orotate + 5-Phospho-alpha-D-ribose 1-diphosphate <=> Orotidine 5'-phosphate. Orotidine 5'-phosphate + Diphosphate <=> Orotate + 5-Phospho-alpha-D-ribose 1-diphosphate (R01870, EC 2.4.2.10). Catalysed by orotate phosphoribosyltransferase: LF543_01105.
Step 6: Orotidine 5'-phosphate => UMP. Orotidine 5'-phosphate <=> UMP + CO2 (R00965, EC 4.1.1.23). Catalysed by orotidine-5'-phosphate decarboxylase: pyrF (LF543_01100).

[Pyrimidine deoxyribonucleotide biosynthesis, UDP => dTTP (module M00938, partly present)]
Step 1: UDP => dUDP. dUDP + Thioredoxin disulfide + H2O <=> Thioredoxin + UDP (R02018, EC 1.17.4.1). Catalysed by ribonucleoside-diphosphate reductase alpha chain: nrdE (LF543_05410); ribonucleoside-diphosphate reductase beta chain: nrdF (LF543_05415).
Step 2: dUDP <=> dUTP. Reaction R02331. No gene is listed for this step.
Step 3: dUTP => dUMP. dUTP + H2O <=> dUMP + Diphosphate (R02100, EC 3.6.1.23). Catalysed by dUTP diphosphatase: LF543_05485.
Step 4: dUMP => dTMP. dUMP + 5,10-Methylenetetrahydrofolate <=> Dihydrofolate + dTMP (R02101, EC 2.1.1.45). Catalysed by thymidylate synthase: LF543_03450.
Step 5: dTMP => dTDP. ATP + dTMP <=> ADP + dTDP (R02094, EC 2.7.4.9). Catalysed by dTMP kinase: LF543_05365.
Step 6: dTDP <=> dTTP. Reaction R02093. No gene is listed for this step.

[Pyrimidine ribonucleotide biosynthesis, UMP => UDP/UTP,CDP/CTP (module M00052, partly present)]
Step 1: UMP <=> UDP. ATP + UMP <=> ADP + UDP (R00158, EC 2.7.4.22). Catalysed by uridylate kinase: LF543_03850.
Step 2: UDP <=> UTP. Reaction R00156. No gene is listed for this step.
Step 3: UTP => CTP. ATP + UTP + Ammonia <=> ADP + Orthophosphate + CTP (R00571, EC 6.3.4.2). Catalysed by CTP synthase: LF543_05745. Alternatively: ATP + UTP + L-Glutamine + H2O <=> ADP + Orthophosphate + CTP + L-Glutamate (R00573, EC 6.3.4.2). Catalysed by CTP synthase: LF543_05745.
Step 4: CTP <=> CDP. Reaction R00570. No gene is listed for this step.

[Further reactions]
  Uracil => UMP. UMP + Diphosphate <=> Uracil + 5-Phospho-alpha-D-ribose 1-diphosphate (R00966, EC 2.4.2.9). Catalysed by uracil phosphoribosyltransferase: LF543_04855; pyrimidine operon attenuation protein / uracil phosphoribosyltransferase: pyrR (LF543_03320).
  UMP => Uridine. UMP + H2O <=> Uridine + Orthophosphate (R00963, EC 3.1.3.5). Catalysed by 5'-nucleotidase: LF543_01335.
  Uridine => UMP. ATP + Uridine <=> ADP + UMP (R00964, EC 2.7.1.48). Catalysed by uridine kinase: LF543_02950.
  Uridine => UMP. UTP + Uridine <=> UDP + UMP (R00967). Catalysed by uridine kinase: LF543_02950.
  Uridine => UMP. GTP + Uridine <=> GDP + UMP (R00968, EC 2.7.1.48). Catalysed by uridine kinase: LF543_02950.
  Uridine => UMP. ITP + Uridine <=> IDP + UMP (R00970). Catalysed by uridine kinase: LF543_02950.
  Uridine => UMP. dGTP + Uridine <=> dGDP + UMP (R01880). Catalysed by uridine kinase: LF543_02950.
  Uridine => UMP. dTTP + Uridine <=> dTDP + UMP (R02097). Catalysed by uridine kinase: LF543_02950.
  Uridine => UMP. dCTP + Uridine <=> dCDP + UMP (R02327). Catalysed by uridine kinase: LF543_02950.
  Uridine => UMP. dUTP + Uridine <=> dUDP + UMP (R02332). Catalysed by uridine kinase: LF543_02950.
  dUMP => dUDP. ATP + dUMP <=> ADP + dUDP (R02098, EC 2.7.4.9). Catalysed by dTMP kinase: LF543_05365.
  dUMP => Deoxyuridine. dUMP + H2O <=> Deoxyuridine + Orthophosphate (R02102, EC 3.1.3.5). Catalysed by 5'-nucleotidase: LF543_01335.
  Deoxyuridine => dUMP. ATP + Deoxyuridine <=> ADP + dUMP (R02099, EC 2.7.1.21). Catalysed by thymidine kinase: LF543_04880.
  dTMP => Thymidine. dTMP + H2O <=> Thymidine + Orthophosphate (R01569, EC 3.1.3.5). Catalysed by 5'-nucleotidase: LF543_01335.
  Thymidine => dTMP. ATP + Thymidine <=> ADP + dTMP (R01567, EC 2.7.1.21). Catalysed by thymidine kinase: LF543_04880.
  Cytosine => Uracil. Cytosine + H2O <=> Uracil + Ammonia (R00974, EC 3.5.4.1). Catalysed by cytosine/creatinine deaminase: codA (LF543_02355).
  Cytidine => CMP. ATP + Cytidine <=> ADP + CMP (R00513, EC 2.7.1.48). Catalysed by uridine kinase: LF543_02950.
  CMP => Cytidine. CMP + H2O <=> Cytidine + Orthophosphate (R00511, EC 3.1.3.5). Catalysed by 5'-nucleotidase: LF543_01335.
  Cytidine => CMP. UTP + Cytidine <=> UDP + CMP (R00516). Catalysed by uridine kinase: LF543_02950.
  CMP <=> CDP. ATP + CMP <=> ADP + CDP (R00512, EC 2.7.4.25). Catalysed by CMP/dCMP kinase: LF543_03490.
  CDP => dCDP. dCDP + Thioredoxin disulfide + H2O <=> Thioredoxin + CDP (R02024, EC 1.17.4.1). Catalysed by ribonucleoside-diphosphate reductase alpha chain: nrdE; ribonucleoside-diphosphate reductase beta chain: nrdF.
  dCMP => dUMP. dCMP + H2O <=> dUMP + Ammonia (R01663, EC 3.5.4.12). Catalysed by dCMP deaminase: LF543_04070.
  dCMP => Deoxycytidine. dCMP + H2O <=> Deoxycytidine + Orthophosphate (R01664, EC 3.1.3.5). Catalysed by 5'-nucleotidase: LF543_01335.
  dCMP <=> dCDP. ATP + dCMP <=> ADP + dCDP (R01665, EC 2.7.4.25). Catalysed by CMP/dCMP kinase: LF543_03490.
  Cytidine => CMP. GTP + Cytidine <=> GDP + CMP (R00517, EC 2.7.1.48). Catalysed by uridine kinase: LF543_02950.
  Cytidine => CMP. dATP + Cytidine <=> dADP + CMP (R01548). Catalysed by uridine kinase: LF543_02950.
  Cytidine => CMP. dGTP + Cytidine <=> dGDP + CMP (R02091). Catalysed by uridine kinase: LF543_02950.
  Cytidine => CMP. dCTP + Cytidine <=> dCDP + CMP (R02371). Catalysed by uridine kinase: LF543_02950.
  Cytidine => CMP. dUTP + Cytidine <=> dUDP + CMP (R02372). Catalysed by uridine kinase: LF543_02950.
  P1,P4-Bis(5'-uridyl) tetraphosphate => UTP. P1,P4-Bis(5'-uridyl) tetraphosphate + H2O <=> UTP + UMP (R00969, EC 3.6.1.17). Catalysed by bis(5'-nucleosidyl)-tetraphosphatase: LF543_01610.
  5-Methylcytosine => Thymine. 5-Methylcytosine + H2O <=> Thymine + Ammonia (R01411, EC 3.5.4.1). Catalysed by cytosine/creatinine deaminase: codA.
  2',3'-Cyclic UMP => 3'-UMP. 2',3'-Cyclic UMP + H2O <=> 3'-UMP (R03538, EC 3.1.4.16). Catalysed by 2',3'-cyclic-nucleotide 2'-phosphodiesterase / 3'-nucleotidase: LF543_06195, LF543_06465; 2',3'-cyclic-nucleotide 2'-phosphodiesterase: LF543_04665.
  3'-UMP => Uridine. 3'-UMP + H2O <=> Uridine + Orthophosphate (R01877, EC 3.1.3.6). Catalysed by 2',3'-cyclic-nucleotide 2'-phosphodiesterase / 3'-nucleotidase: LF543_06195, LF543_06465.
  2',3'-Cyclic CMP => 3'-CMP. 2',3'-Cyclic CMP + H2O <=> 3'-CMP (R03929, EC 3.1.4.16). Catalysed by 2',3'-cyclic-nucleotide 2'-phosphodiesterase / 3'-nucleotidase: LF543_06195, LF543_06465; 2',3'-cyclic-nucleotide 2'-phosphodiesterase: LF543_04665.
  3'-CMP => Cytidine. 3'-CMP + H2O <=> Cytidine + Orthophosphate (R02370, EC 3.1.3.6). Catalysed by 2',3'-cyclic-nucleotide 2'-phosphodiesterase / 3'-nucleotidase: LF543_06195, LF543_06465.
